Organism: Quercus lobata
Source: MapMan bin assignment (PLAZA 5.0)

Genes assigned to this bin (1):
- LOC115980211 (ATPase complex subunit)

MapMan bin: Cellular respiration > oxidative phosphorylation > ATP synthase complex > assembly > chaperone (ATP10)
Identifier: 2.4.6.3.1
Parent bin: Cellular respiration > oxidative phosphorylation > ATP synthase complex > assembly
